A KEGG organism pathway
Organism: Streptomyces viridosporus (Prokaryotes > Bacteria > Actinomycetota > Streptomyces)
Genes are placed on KEGG's reference pathway by orthology. The organism may not use every step.

[Reactions]
- 1-Hydroxymethylnaphthalene => 1-Naphthaldehyde. 1-Hydroxymethylnaphthalene + NAD+ <=> 1-Naphthaldehyde + NADH + H+ (R06917, EC 1.1.1.1). Catalysed by S-(hydroxymethyl)glutathione dehydrogenase / alcohol dehydrogenase: CP969_04475, CP969_09505.
- (2-Naphthyl)methanol => 2-Naphthaldehyde. (2-Naphthyl)methanol + NAD+ <=> 2-Naphthaldehyde + NADH + H+ (R06927, EC 1.1.1.1). Catalysed by S-(hydroxymethyl)glutathione dehydrogenase / alcohol dehydrogenase: CP969_04475, CP969_09505.

The pathway described above: Naphthalene degradation - Streptomyces viridosporus
KEGG pathway svd00626
Class: Metabolism > Xenobiotics biodegradation and metabolism
